Lipid metabolism > lipid degradation > triacylglycerol lipase activities > diacyl-/triacylglycerol lipase activities > lipase (ATGL)
Elaeis guineensis, MapMan bin assignment (PLAZA 5.0)

Identifier: 5.7.1.2.4
Parent bin: Lipid metabolism > lipid degradation > triacylglycerol lipase activities > diacyl-/triacylglycerol lipase activities

Genes assigned to this bin (2):
- p5.00_sc00001_p0844
- p5.00_sc00031_p0138
